Tetrahydrofolate biosynthesis in Deefgea piscis

Class: Cofactor biosynthesis. Proteins placed by automatic annotation (unreviewed entries).

Sub-pathway: 7,8-dihydrofolate from 2-amino-4-hydroxy-6-hydroxymethyl-7,8-dihydropteridine diphosphate and 4-aminobenzoate
Step 1 of 2: dihydropteroate synthase (EC 2.5.1.15). Genes: folP (HQN60_11365, A0A6M8SVD0)
  (7,8-dihydropterin-6-yl)methyl diphosphate + 4-aminobenzoate = 7,8-dihydropteroate + diphosphate [RHEA:19949]
Step 2 of 2: tetrahydrofolate synthase (EC 6.3.2.17); dihydrofolate synthase (EC 6.3.2.12). Genes: folC (HQN60_12240, A0A6M8T2J0)
  (6S)-5,6,7,8-tetrahydrofolyl-(gamma-L-Glu)(n) + L-glutamate + ATP = (6S)-5,6,7,8-tetrahydrofolyl-(gamma-L-Glu)(n+1) + ADP + phosphate + H(+) [RHEA:10580]
  7,8-dihydropteroate + L-glutamate + ATP = 7,8-dihydrofolate + ADP + phosphate + H(+) [RHEA:23584]
  10-formyltetrahydrofolyl-(gamma-L-Glu)(n) + L-glutamate + ATP = 10-formyltetrahydrofolyl-(gamma-L-Glu)(n+1) + ADP + phosphate + H(+) [RHEA:51904]
  (6R)-5,10-methylenetetrahydrofolyl-(gamma-L-Glu)(n) + L-glutamate + ATP = (6R)-5,10-methylenetetrahydrofolyl-(gamma-L-Glu)(n+1) + ADP + phosphate + H(+) [RHEA:51912]

Sub-pathway: 5,6,7,8-tetrahydrofolate from 7,8-dihydrofolate
Step 1 of 1: dihydrofolate reductase (EC 1.5.1.3). Genes: HQN60_09885 (A0A6M8SSC5)
  (6S)-5,6,7,8-tetrahydrofolate + NADP(+) = 7,8-dihydrofolate + NADPH + H(+) [RHEA:15009]

Not placed at a step:
Other members. Genes: folK (HQN60_09840, A0A6M8SUD5)
